Organism: Homo sapiens

Predicted complexes listed under this subunit:
- GSTM1, GSTM3, GSTM2, [this subunit], GSTM4 [hu.MAP3]
- GSTM3, GSTM2, [this subunit], GSTM4 [hu.MAP, hu.MAP2]

Subunit: GSTM5